Glycolysis in Oecophyllibacter saccharovorans

Class: Carbohydrate degradation. Proteins placed by automatic annotation (unreviewed entries).

Sub-pathway: D-glyceraldehyde 3-phosphate and glycerone phosphate from D-glucose
Step 2 of 4: glucose-6-phosphate isomerase (EC 5.3.1.9). Genes: pgi (E3202_07775, A0A506UM02), tal (E3202_07770, A0A506UM38)
  alpha-D-glucose 6-phosphate = beta-D-fructose 6-phosphate [RHEA:11816]
Step 4 of 4: fructose-bisphosphate aldolase (EC 4.1.2.13). Genes: fbaA (E3202_06220, A0A506UMJ8)
  beta-D-fructose 1,6-bisphosphate = D-glyceraldehyde 3-phosphate + dihydroxyacetone phosphate [RHEA:14729]

Sub-pathway: D-glyceraldehyde 3-phosphate from glycerone phosphate
Step 1 of 1: triose-phosphate isomerase (EC 5.3.1.1). Genes: tpiA (E3202_00860, A0A506UQI7)
  D-glyceraldehyde 3-phosphate = dihydroxyacetone phosphate [RHEA:18585]

Sub-pathway: pyruvate from D-glyceraldehyde 3-phosphate
Step 2 of 5: phosphoglycerate kinase (EC 2.7.2.3). Genes: pgk (E3202_07070, A0A506UM09)
  (2R)-3-phosphoglycerate + ATP = (2R)-3-phospho-glyceroyl phosphate + ADP [RHEA:14801]
Step 3 of 5: phosphoglycerate mutase (2,3-diphosphoglycerate-dependent) (EC 5.4.2.11); phosphoglycerate mutase (2,3-diphosphoglycerate-independent) (EC 5.4.2.12). Genes: gpmI (E3202_03020, A0A506URC6)
  (2R)-2-phosphoglycerate = (2R)-3-phosphoglycerate [RHEA:15901]
Step 4 of 5: phosphopyruvate hydratase (EC 4.2.1.11). Genes: eno (E3202_00835, A0A506UQF9)
  (2R)-2-phosphoglycerate = phosphoenolpyruvate + H2O [RHEA:10164]
Step 5 of 5: pyruvate kinase (EC 2.7.1.40). Genes: pyk (E3202_00615, A0A506UQ77)
  pyruvate + ATP = phosphoenolpyruvate + ADP + H(+) [RHEA:18157]
